Organism: Dioscorea dumetorum
Source: MapMan bin assignment (PLAZA 5.0)

Mevalonate pathway (16):
DDU775G0297, DDU360G0022, DDU486G0043, DDU739G0490, DDU454G0003, DDU736G0004, DDU486G0110, DDU879G0579, DDU002G0172, DDU459G0013, DDU739G0547, DDU049G0500, DDU352G0012, DDU047G0035, DDU888G0038, DDU457G0006

Methylerythritol phosphate (MEP) pathway (25):
DDU509G0032, DDU783G0005, DDU088G0010, DDU613G0138, DDU445G0108, DDU216G0001, DDU801G0220, DDU817G0006, DDU298G0002, DDU693G0503, DDU565G0260, DDU728G0003, DDU524G0098, DDU556G0730, DDU801G0321, DDU291G0013, DDU470G0008, DDU727G0018, DDU076G0010, DDU431G0017, DDU222G0036, DDU217G0010, DDU375G0022, DDU512G0285, DDU524G0518

Isoprenyl diphosphate biosynthesis (5):
DDU273G0361, DDU407G0694, DDU556G0178, DDU582G0018, DDU801G0173

Terpene biosynthesis (24):
DDU152G0054, DDU274G0063, DDU274G0075, DDU274G0208, DDU389G0108, DDU430G0002, DDU430G0089, DDU430G0091, DDU432G0004, DDU444G0060, DDU444G0085, DDU477G0184, DDU478G0015, DDU507G0014, DDU509G0206, DDU509G0268, DDU509G0279, DDU509G0285, DDU637G0007, DDU637G0016, DDU637G0066, DDU637G0126, DDU865G0003, DDU865G0005

Cycloartenol biosynthesis (6):
DDU430G0089, DDU509G0283, DDU430G0091, DDU765G0016, DDU430G0002, DDU693G0011

Carotenoid biosynthesis (31):
DDU002G0361, DDU049G0112, DDU049G0251, DDU244G0020, DDU271G0002, DDU272G0576, DDU274G0647, DDU314G0195, DDU314G0216, DDU319G0012, DDU360G0006, DDU407G0011, DDU441G0049, DDU468G0004, DDU469G0022, DDU512G0238, DDU544G0016, DDU547G0002, DDU547G0012, DDU550G0354, DDU599G0033, DDU599G0034, DDU613G0078, DDU689G0237, DDU689G0416,
DDU693G0455, DDU693G0736, DDU739G0429, DDU739G0439, DDU801G0214, DDU915G0006

MapMan bin: Secondary metabolism > terpenoids
Identifier: 9.1
Parent bin: Secondary metabolism
Child terms with annotated genes: Secondary metabolism > terpenoids > mevalonate pathway (16); Secondary metabolism > terpenoids > methylerythritol phosphate (MEP) pathway (25); Secondary metabolism > terpenoids > isoprenyl diphosphate biosynthesis (5); Secondary metabolism > terpenoids > terpene biosynthesis (24); Secondary metabolism > terpenoids > cycloartenol biosynthesis (6); Secondary metabolism > terpenoids > carotenoid biosynthesis (31)
